Pathway: Sphingolipid metabolism - Limosilactobacillus fermentum F-6
KEGG pathway lff00600
Organism: Limosilactobacillus fermentum F-6 (Prokaryotes > Bacteria > Bacilli > Limosilactobacillus)
Projected from a reference pathway through KEGG orthologs, so not all of it need apply to this organism.
Class: Metabolism > Lipid metabolism

## Reactions
Digalactosylceramide => Galactosylceramide. Digalactosylceramide + H2O <=> Galactosylceramide + D-Galactose (R04019, EC 3.2.1.22). Catalysed by alpha-galactosidase: LBFF_1972, LBFF_1977.
Lactosylceramide => Glucosylceramide. Lactosylceramide + H2O <=> Glucosylceramide + D-Galactose (R03355, EC 3.2.1.23). Catalysed by beta-galactosidase: LBFF_0268, LBFF_0269.
alpha-D-Galactosyl-(1->4)-beta-D-galactosyl-(1->4)-beta-D-glucosyl-(1<->1)-ceramide => Lactosylceramide. alpha-D-Galactosyl-(1->4)-beta-D-galactosyl-(1->4)-beta-D-glucosyl-(1<->1)-ceramide + H2O <=> D-Galactose + Lactosylceramide (R03618, EC 3.2.1.22). Catalysed by alpha-galactosidase: LBFF_1972, LBFF_1977.
